Sevir.7G133100 targets
Setaria viridis, PlantRegMap

Method: promoter scan with the factor's binding motif, no further support

Genes with the motif in their promoter (245):
Sevir.9G130600, Sevir.1G271300, Sevir.8G184900, Sevir.4G103600, Sevir.2G431700, Sevir.2G362000, Sevir.6G070700, Sevir.1G169700, Sevir.8G237700, Sevir.8G072000, Sevir.9G488800, Sevir.3G150700, Sevir.1G372300, Sevir.6G242400, Sevir.5G007200, Sevir.2G161200, Sevir.3G291700, Sevir.4G141600, Sevir.6G189400, Sevir.7G039700, Sevir.3G328800, Sevir.4G124700, Sevir.4G153000, Sevir.6G102800, Sevir.2G381700,
Sevir.9G358300, Sevir.3G374500, Sevir.9G149500, Sevir.1G036500, Sevir.9G400600, Sevir.5G034900, Sevir.2G431400, Sevir.5G299000, Sevir.2G351400, Sevir.8G136200, Sevir.1G188900, Sevir.3G277500, Sevir.5G000800, Sevir.9G224500, Sevir.6G135700, Sevir.7G038300, Sevir.3G310100, Sevir.4G221900, Sevir.6G024300, Sevir.7G264600, Sevir.1G225700, Sevir.9G211400, Sevir.4G275700, Sevir.3G312500, Sevir.3G064200,
Sevir.3G279700, Sevir.5G102700, Sevir.7G199600, Sevir.3G185300, Sevir.1G290800, Sevir.1G074800, Sevir.6G051300, Sevir.6G038500, Sevir.2G390600, Sevir.3G096400, Sevir.2G175200, Sevir.1G292800, Sevir.4G182300, Sevir.2G286400, Sevir.3G271800, Sevir.5G174000, Sevir.9G117200, Sevir.2G230900, Sevir.1G191700, Sevir.3G073900, Sevir.8G202100, Sevir.4G085100, Sevir.3G251600, Sevir.4G267400, Sevir.4G281300,
Sevir.9G304900, Sevir.9G140300, Sevir.9G545000, Sevir.9G030000, Sevir.2G006700, Sevir.4G246600, Sevir.6G145400, Sevir.5G344900, Sevir.6G145100, Sevir.7G236500, Sevir.8G199000, Sevir.3G021200, Sevir.7G155400, Sevir.6G088200, Sevir.8G068600, Sevir.8G229900, Sevir.8G130700, Sevir.7G211400, Sevir.1G043900, Sevir.5G337800, Sevir.5G440200, Sevir.9G285600, Sevir.7G186500, Sevir.3G168500, Sevir.1G343200,
Sevir.5G138000, Sevir.1G278900, Sevir.6G095000, Sevir.2G098300, Sevir.7G070600, Sevir.3G236300, Sevir.6G026200, Sevir.9G050800, Sevir.1G072500, Sevir.5G338500, Sevir.6G189200, Sevir.4G223300, Sevir.1G153500, Sevir.1G043300, Sevir.6G025800, Sevir.1G039500, Sevir.1G166800, Sevir.9G039500, Sevir.2G269400, Sevir.6G212800, Sevir.3G293800, Sevir.5G042900, Sevir.2G085800, Sevir.1G297700, Sevir.1G271600,
Sevir.9G393100, Sevir.9G066800, Sevir.7G145900, Sevir.1G084400, Sevir.7G122700, Sevir.2G281600, Sevir.3G316200, Sevir.1G002200, Sevir.3G212900, Sevir.8G084500, Sevir.1G061300, Sevir.8G069200, Sevir.1G022500, Sevir.5G191500, Sevir.7G049100, Sevir.8G047600, Sevir.5G299500, Sevir.1G367800, Sevir.1G074900, Sevir.2G403200, Sevir.2G182600, Sevir.2G273900, Sevir.3G092700, Sevir.3G255100, Sevir.9G327500,
Sevir.3G264600, Sevir.4G268900, Sevir.3G171600, Sevir.9G456700, Sevir.7G164000, Sevir.8G181100, Sevir.1G099900, Sevir.7G199500, Sevir.8G226200, Sevir.4G033300, Sevir.6G119600, Sevir.2G083800, Sevir.8G194900, Sevir.2G272500, Sevir.6G110100, Sevir.1G214900, Sevir.2G079100, Sevir.8G202200, Sevir.7G336400, Sevir.8G001900, Sevir.3G090000, Sevir.7G254700, Sevir.4G006200, Sevir.2G022900, Sevir.9G508300,
Sevir.5G019300, Sevir.7G212100, Sevir.2G221100, Sevir.4G269400, Sevir.8G126400, Sevir.9G404300, Sevir.7G025700, Sevir.2G425500, Sevir.9G068300, Sevir.9G022800, Sevir.9G012100, Sevir.3G399600, Sevir.1G267800, Sevir.4G248900, Sevir.9G157100, Sevir.2G200200, Sevir.4G055700, Sevir.3G290600, Sevir.5G183900, Sevir.2G253000, Sevir.4G116100, Sevir.5G102800, Sevir.1G009000, Sevir.2G441000, Sevir.5G464000,
Sevir.2G035600, Sevir.7G027800, Sevir.8G204900, Sevir.6G048900, Sevir.2G440900, Sevir.4G151400, Sevir.9G034400, Sevir.5G429300, Sevir.6G033100, Sevir.3G087100, Sevir.5G451300, Sevir.9G241700, Sevir.9G211100, Sevir.8G031300, Sevir.3G333100, Sevir.6G227900, Sevir.2G039000, Sevir.3G030400, Sevir.9G131000, Sevir.5G269100, Sevir.5G272000, Sevir.8G160600, Sevir.5G004800, Sevir.3G262600, Sevir.9G485300,
Sevir.1G099800, Sevir.4G160900, Sevir.3G411000, Sevir.3G298700, Sevir.2G248000, Sevir.3G370000, Sevir.J017700, Sevir.9G548700, Sevir.4G160800, Sevir.3G277400, Sevir.3G178100, Sevir.2G219500, Sevir.4G156400, Sevir.6G072200, Sevir.2G279400, Sevir.9G343600, Sevir.5G085200, Sevir.7G200800, Sevir.7G277400, Sevir.8G213700
